DNA replication in Streptomyces clavuligerus

Class: Genetic information processing. Proteins placed by automatic annotation (unreviewed entries).

Member: ribonucleoside-diphosphate reductase (EC 1.17.4.1). Genes: SCLAV_4088 (B5GQB9), nrdL (SCLAV_4089, B5GQC0)
  a 2'-deoxyribonucleoside 5'-diphosphate + [thioredoxin]-disulfide + H2O = a ribonucleoside 5'-diphosphate + [thioredoxin]-dithiol [RHEA:23252]
